Nitrogen metabolism in Vagococcus teuberi DSM 21459
Subsystem of EMBL GEMs Vagococcus teuberi DSM 21459, a genome-scale metabolic model of Vagococcus teuberi DSM 21459. It holds 5 reactions and 3 genes.
The model file names no subsystems; reactions are grouped by the subsystem or pathway that their identifiers have in BiGG, VMH, KEGG or MetaCyc, so a group may be only a fragment of its pathway.

- Allantoin + H2O → Allantoate + H+ in the cytosol. Allantoinase (EC 3.5.2.5), encoded by WP_071457098.1.
- ATP + CO2 + Ammonium ⇌ ADP + Carbamoyl phosphate + 2 H+ in the cytosol. Carbamate kinase (EC 2.7.2.2), encoded by WP_071457091.1.
- 3 Ubiquinol-8 [cytosol] + 2 H+ [periplasm] + Nitrite [periplasm] → 3 Ubiquinone-8 [cytosol] + 2 H2O [periplasm] + Ammonium [periplasm]. Nitrite Reductase (Ubiquinole-8, periplasm), no gene assigned.
- 3 Menaquinol 8 [cytosol] + 2 H+ [periplasm] + Nitrite [periplasm] → 3 Menaquinone 8 [cytosol] + 2 H2O [periplasm] + Ammonium [periplasm]. Nitrite Reductase (Menaquinole-8, periplasm), no gene assigned.
- 2 H+ + H2O + (-)-Ureidoglycolate → CO2 + Glyoxylate + 2 Ammonium in the cytosol. Ureidoglycolate hydrolase (EC 3.5.3.19), encoded by WP_071456706.1.